AGORA2 Eggerthella lenta C592: Pentose phosphate pathway
Organism: Eggerthella lenta C592
11 reactions and 22 genes.

1. Sedoheptulose 1,7-bisphosphate D-glyceraldehyde-3-phosphate-lyase, EC 4.1.2.13
   Sedoheptulose 1,7-bisphosphate ⇌ Dihydroxyacetone phosphate + D-Erythrose 4-phosphate  (cytosol)
   Genes: Eggerthella_lenta_C592.CDS.2041 or Eggerthella_lenta_C592.CDS.2041_CDS

2. Transaldolase, EC 2.2.1.2
   Glyceraldehyde 3-phosphate + Sedoheptulose 7-phosphate ⇌ D-Erythrose 4-phosphate + D-Fructose 6-phosphate  (cytosol)
   Genes: Eggerthella_lenta_C592.CDS.2180 or Eggerthella_lenta_C592.CDS.2180_CDS

3. Transketolase, EC 2.2.1.1
   D-Erythrose 4-phosphate + D-xylulose 5-phosphate(2-) ⇌ D-Fructose 6-phosphate + Glyceraldehyde 3-phosphate  (cytosol)
   Genes: (Eggerthella_lenta_C592.CDS.1291_CDS or Eggerthella_lenta_C592.CDS.1291) or (Eggerthella_lenta_C592.CDS.1290_CDS or Eggerthella_lenta_C592.CDS.1290)

4. Transketolase, EC 2.2.1.1
   alpha-D-Ribose 5-phosphate + D-xylulose 5-phosphate(2-) ⇌ Glyceraldehyde 3-phosphate + Sedoheptulose 7-phosphate  (cytosol)
   Genes: (Eggerthella_lenta_C592.CDS.1291 or Eggerthella_lenta_C592.CDS.1291_CDS) or (Eggerthella_lenta_C592.CDS.1290_CDS or Eggerthella_lenta_C592.CDS.1290)

5. beta-D-Glucose:NAD+ 1-oxoreductase, EC 1.1.1.47
   beta D-glucose + NAD+ ⇌ Gluconolactone + H+ + NADH  (cytosol)
   Genes: (Eggerthella_lenta_C592.CDS.3200_CDS or Eggerthella_lenta_C592.CDS.3200) or (Eggerthella_lenta_C592.CDS.3200 or Eggerthella_lenta_C592.CDS.3200_CDS)

6. beta-D-Glucose:NADP+ 1-oxoreductase, EC 1.1.1.47
   beta D-glucose + NADP+ ⇌ Gluconolactone + H+ + NADPH  (cytosol)
   Genes: (Eggerthella_lenta_C592.CDS.3200 or Eggerthella_lenta_C592.CDS.3200_CDS) or (Eggerthella_lenta_C592.CDS.3200_CDS or Eggerthella_lenta_C592.CDS.3200)

7. 6-Phosphogluconolactonase, EC 3.1.1.31
   6-phospho-D-glucono-1,5-lactone + H2O → 6-Phospho-D-gluconate + H+  (cytosol)
   Genes: Eggerthella_lenta_C592.CDS.2586 or Eggerthella_lenta_C592.CDS.2586_CDS

8. Phosphoribosylpyrophosphate Synthetase, EC 2.7.6.1
   ATP + alpha-D-Ribose 5-phosphate ⇌ AMP + H+ + 5-Phospho-alpha-D-ribose 1-diphosphate  (cytosol)
   Genes: Eggerthella_lenta_C592.CDS.578_CDS or Eggerthella_lenta_C592.CDS.578

9. D-Ribulokinase, EC 2.7.1.47
   ATP + D-ribulose → ADP + H+ + D-ribulose 5-phosphate(2-)  (cytosol)
   Genes: Eggerthella_lenta_C592.CDS.1214 or Eggerthella_lenta_C592.CDS.1214_CDS

10. Ribulose 5-Phosphate 3-Epimerase, EC 5.1.3.1
   D-ribulose 5-phosphate(2-) ⇌ D-xylulose 5-phosphate(2-)  (cytosol)
   Genes: (Eggerthella_lenta_C592.CDS.1917_CDS or Eggerthella_lenta_C592.CDS.1917) or (Eggerthella_lenta_C592.CDS.1239 or Eggerthella_lenta_C592.CDS.1239_CDS)

11. Ribose-5-Phosphate Isomerase, EC 5.3.1.6
   alpha-D-Ribose 5-phosphate ⇌ D-ribulose 5-phosphate(2-)  (cytosol)
   Genes: Eggerthella_lenta_C592.CDS.2238 or Eggerthella_lenta_C592.CDS.2238_CDS